L-valine biosynthesis in Candidatus Kinetoplastidibacterium galati TCC219

Class: Amino-acid biosynthesis. Proteins placed by automatic annotation (unreviewed entries).

Sub-pathway: L-valine from pyruvate
Step 1 of 4: acetolactate synthase (EC 2.2.1.6). Genes: ST1E_0895 (M1LYS8), ST1E_0893 (M1MBK2)
  2 pyruvate + H(+) = (2S)-2-acetolactate + CO2 [RHEA:25249]
Step 2 of 4: ketol-acid reductoisomerase (NADP(+)) (EC 1.1.1.86); ketol-acid reductoisomerase [NAD(P)(+)] (EC 1.1.1.383). Genes: ilvC (ST1E_0892, M1M1V0)
  (2R)-2,3-dihydroxy-3-methylbutanoate + NADP(+) = (2S)-2-acetolactate + NADPH + H(+) [RHEA:22068]
  (2R,3R)-2,3-dihydroxy-3-methylpentanoate + NADP(+) = (S)-2-ethyl-2-hydroxy-3-oxobutanoate + NADPH + H(+) [RHEA:13493]
Step 3 of 4: dihydroxy-acid dehydratase (EC 4.2.1.9). Genes: ilvD (ST1E_0326, M1LTE4)
  (2R)-2,3-dihydroxy-3-methylbutanoate = 3-methyl-2-oxobutanoate + H2O [RHEA:24809]
  (2R,3R)-2,3-dihydroxy-3-methylpentanoate = (S)-3-methyl-2-oxopentanoate + H2O [RHEA:27694]
